# Protein homeostasis > ubiquitin-proteasome system > ubiquitin-fold protein conjugation > RUB/NEDD8 conjugation (neddylation) > RUB ligase E3 activities > RUB ligase E3 protein (RBX1)

Organism: Coffea canephora
Source: MapMan bin assignment (PLAZA 5.0)

Genes assigned to this bin (3):
- Cc00_g19110
- Cc11_g00800
- Cc06_g12220

Identifier: 19.2.2.3.4.1
Parent bin: Protein homeostasis > ubiquitin-proteasome system > ubiquitin-fold protein conjugation > RUB/NEDD8 conjugation (neddylation) > RUB ligase E3 activities
